Organism: Rattus norvegicus (translated from human by orthology)

Regulation collected from pathway and interaction resources:
- Binding partners, no direction known: Capn1 [HPRD, SPIKE; PMID 9110986, 16189514]; Smad1 [HPRD, SPIKE; PMID 15231748, 16189514]

Target: A0A8I6ACW4
Identifier: A0A8I6ACW4